Organism: Paenisporosarcina antarctica. Proteins placed by automatic annotation (unreviewed entries).

Member: D-alanine--D-alanine ligase (EC 6.3.2.4). Genes: ddl (E2636_02140, A0A4V1AMP9)
  2 D-alanine + ATP = D-alanyl-D-alanine + ADP + phosphate + H(+) [RHEA:11224]
Member: UDP-N-acetylmuramate dehydrogenase (EC 1.3.1.98). Genes: murB (E2636_01935, A0A4V1AMP5)
  UDP-N-acetyl-alpha-D-muramate + NADP(+) = UDP-N-acetyl-3-O-(1-carboxyvinyl)-alpha-D-glucosamine + NADPH + H(+) [RHEA:12248]
Member: glutamate racemase (EC 5.1.1.3). Genes: racE (E2636_06185, A0A4P6ZWE9)
  L-glutamate = D-glutamate [RHEA:12813]
Member: UDP-N-acetylmuramoyl-L-alanine--D-glutamate ligase (EC 6.3.2.9). Genes: murD (E2636_10510, A0A4V1AN50)
  UDP-N-acetyl-alpha-D-muramoyl-L-alanine + D-glutamate + ATP = UDP-N-acetyl-alpha-D-muramoyl-L-alanyl-D-glutamate + ADP + phosphate + H(+) [RHEA:16429]
Member: UDP-N-acetylglucosamine 1-carboxyvinyltransferase (EC 2.5.1.7). Genes: murA (E2636_13405, A0A4P6ZZR1), murA (E2636_13555, A0A4P7A113)
  phosphoenolpyruvate + UDP-N-acetyl-alpha-D-glucosamine = UDP-N-acetyl-3-O-(1-carboxyvinyl)-alpha-D-glucosamine + phosphate [RHEA:18681]
Member: UDP-N-acetylmuramate--L-alanine ligase (EC 6.3.2.8). Genes: murC (E2636_05665, A0A4P6ZVQ5)
  UDP-N-acetyl-alpha-D-muramate + L-alanine + ATP = UDP-N-acetyl-alpha-D-muramoyl-L-alanine + ADP + phosphate + H(+) [RHEA:23372]
Member: UDP-N-acetylmuramoyl-L-alanyl-D-glutamate--2,6-diaminopimelate ligase (EC 6.3.2.13). Genes: murE (E2636_10640, A0A4P6ZY39)
  UDP-N-acetyl-alpha-D-muramoyl-L-alanyl-D-glutamate + meso-2,6-diaminopimelate + ATP = UDP-N-acetyl-alpha-D-muramoyl-L-alanyl-gamma-D-glutamyl-meso-2,6-diaminopimelate + ADP + phosphate + H(+) [RHEA:23676]
Member: UDP-N-acetylmuramoyl-tripeptide--D-alanyl-D-alanine ligase (EC 6.3.2.10). Genes: murF (E2636_02145, A0A4P6ZX14)
  D-alanyl-D-alanine + UDP-N-acetyl-alpha-D-muramoyl-L-alanyl-gamma-D-glutamyl-meso-2,6-diaminopimelate + ATP = UDP-N-acetyl-alpha-D-muramoyl-L-alanyl-gamma-D-glutamyl-meso-2,6-diaminopimeloyl-D-alanyl-D-alanine + ADP + phosphate + H(+) [RHEA:28374]
Member: phospho-N-acetylmuramoyl-pentapeptide-transferase (EC 2.7.8.13). Genes: mraY (E2636_10515, A0A4P7A107)
  UDP-N-acetyl-alpha-D-muramoyl-L-alanyl-gamma-D-glutamyl-meso-2,6-diaminopimeloyl-D-alanyl-D-alanine + di-trans,octa-cis-undecaprenyl phosphate = di-trans,octa-cis-undecaprenyl diphospho-N-acetyl-alpha-D-muramoyl-L-alanyl-D-glutamyl-meso-2,6-diaminopimeloyl-D-alanyl-D-alanine + UMP [RHEA:28386]
Member: undecaprenyldiphospho-muramoylpentapeptide beta-N-acetylglucosaminyltransferase (EC 2.4.1.227). Genes: murG (E2636_08510, A0A4P6ZX26)
  di-trans,octa-cis-undecaprenyl diphospho-N-acetyl-alpha-D-muramoyl-L-alanyl-D-glutamyl-meso-2,6-diaminopimeloyl-D-alanyl-D-alanine + UDP-N-acetyl-alpha-D-glucosamine = di-trans,octa-cis-undecaprenyl diphospho-[N-acetyl-alpha-D-glucosaminyl-(1->4)]-N-acetyl-alpha-D-muramoyl-L-alanyl-D-glutamyl-meso-2,6-diaminopimeloyl-D-alanyl-D-alanine + UDP + H(+) [RHEA:31227]
Other members. Genes: murE (E2636_11030, A0A4P6ZZB6), E2636_11790 (A0A4P6ZZS4), E2636_18105 (A0A4P7A2G0)

Pathway: peptidoglycan biosynthesis (cell wall biogenesis) in Paenisporosarcina antarctica.
